Organism: Psittacicella hinzii. Proteins placed by automatic annotation (unreviewed entries).

Sub-pathway: UDP from UMP (UMPK route)
Step 1 of 1: UMP kinase (EC 2.7.4.22). Genes: pyrH (CKF54_02980, A0A3A1Y7Y3), pyrH (CKF58_06195, A0A3A1YGH8)
  UMP + ATP = UDP + ADP [RHEA:24400]

Sub-pathway: CTP from UDP
Step 2 of 2: CTP synthase (glutamine hydrolyzing) (EC 6.3.4.2). Genes: pyrG (CKF54_02495, A0A3A1Y8S6), pyrG (CKF58_00225, A0A3A1YT17)
  UTP + L-glutamine + ATP + H2O = CTP + L-glutamate + ADP + phosphate + 2 H(+) [RHEA:26426]
  L-glutamine + H2O = L-glutamate + NH4(+) [RHEA:15889]
  UTP + NH4(+) + ATP = CTP + ADP + phosphate + 2 H(+) [RHEA:16597]

Pathway: CTP biosynthesis via de novo pathway (pyrimidine metabolism) in Psittacicella hinzii.
